Organism: Flagellimonas lutimaris. Proteins placed by automatic annotation (unreviewed entries).

Sub-pathway: protoheme from protoporphyrin-IX
Step 1 of 1: protoporphyrin ferrochelatase (EC 4.98.1.1); coproporphyrin ferrochelatase (EC 4.99.1.9). Genes: hemH (D2V08_06925, A0A3A1NBZ5)
  heme b + 2 H(+) = protoporphyrin IX + Fe(2+) [RHEA:22584]
  Fe-coproporphyrin III + 2 H(+) = coproporphyrin III + Fe(2+) [RHEA:49572]

Pathway: protoheme biosynthesis (porphyrin-containing compound metabolism) in Flagellimonas lutimaris.
